DUMP biosynthesis in Alteromonas genovensis

Class: Pyrimidine metabolism. Proteins placed by automatic annotation (unreviewed entries).

Sub-pathway: dUMP from dCTP (dUTP route)
Step 1 of 2: dCTP deaminase (EC 3.5.4.13). Genes: dcd (GTQ48_11120, A0A6N9TKL8)
  dCTP + H2O + H(+) = dUTP + NH4(+) [RHEA:22680]
